Lysine biosynthesis in Bacteroides sartorii (metagenomic species pangenome msp_0971)
Subsystem of Gut microbiome atlas model msp_0971, a genome-scale metabolic model of Bacteroides sartorii (metagenomic species pangenome msp_0971). It holds 15 reactions.
The model file names no subsystems; reactions are grouped by the subsystem or pathway that their identifiers have in BiGG, VMH, KEGG or MetaCyc, so a group may be only a fragment of its pathway.

1. 2-Hydroxybutane-1,2,4-tricarboxylate 2-oxoglutarate-lyase, EC 2.3.3.14, 4.1.3.21
   H2O + Acetyl-CoA + 2-Oxoglutarate => CoA + H+ + Homocitrate  (cytosol)

2. L-2-Aminoadipate:2-oxoglutarate aminotransferase, EC 2.6.1.39
   2-Oxoglutarate + L-2-Aminoadipate <=> L-Glutamate + 2-Oxoadipate  (cytosol)

3. Acetyl-L,L-diaminopimelate aminotransferase, EC 2.6.1.-
   2-Oxoglutarate + N-acetyl-LL-2,6-diaminopimelate <=> L-Glutamate + L-2-Acetamido-6-oxopimelate  (cytosol)

4. N-Succinyl-L-2,6-diaminoheptanedioate:2-ocoglytarate, EC 2.6.1.17
   2-Oxoglutarate + N-Succinyl-L-2,6-diaminopimelate <=> L-Glutamate + N-Succinyl-L-2-amino-6-oxopimelate  (cytosol)

5. Acetyl-CoA:L-2,3,4,5-tetrahydrodipicolinate N2-acetyltransferase, EC 2.3.1.89
   H2O + Acetyl-CoA + tetrahydrodipicolinate <=> CoA + L-2-Acetamido-6-oxopimelate  (cytosol)

6. N6-Acetyl-LL-2,6-diaminoheptanedioate amidohydrolase, EC 3.5.1.47
   H2O + N-acetyl-LL-2,6-diaminopimelate => Acetate + LL-2,6-Diaminopimelate  (cytosol)

7. LL-2,6-Diaminoheptanedioate 2-epimerase, EC 5.1.1.7
   LL-2,6-Diaminopimelate <=> meso-2,6-Diaminopimelate  (cytosol)

8. meso-2,6-Diaminoheptanedioate carboxy-lyase, EC 4.1.1.20
   H+ + meso-2,6-Diaminopimelate => CO2 + L-Lysine  (cytosol)

9. N6-(L-1,3-Dicarboxypropyl)-L-lysine:NAD+ oxidoreductase, EC 1.5.1.7
   NADH + 2-Oxoglutarate + L-Lysine + H+ => H2O + NAD + Saccharopine  (cytosol)

10. meso-2,6-diaminoheptanedioate:NADP+ oxidoreductase (deaminating), EC 1.4.1.16
   H2O + NADP + meso-2,6-Diaminopimelate <=> NADPH + NH3 + H+ + L-2-Amino-6-oxopimelate  (cytosol)

11. UDP-N-acetylmuramoyl-L-alanyl-D-glutamate:meso-2,6-, EC 6.3.2.13
   ATP + meso-2,6-Diaminopimelate + UDP-N-acetylmuramoyl-L-alanyl-D-glutamate => ADP + Phosphate + H+ + UDP-N-acetylmuramoyl-L-alanyl-D-gamma-glutamyl-meso-2-6-diaminopimelate  (cytosol)

12. UDP-N-acetylmuramoyl-L-alanyl-D-glutamyl-meso-2,6-, EC 6.3.2.10, 6.3.2.15
   ATP + Ala-Ala + UDP-N-acetylmuramoyl-L-alanyl-D-gamma-glutamyl-meso-2-6-diaminopimelate => ADP + Phosphate + H+ + UDP-N-acetylmuramoyl-L-alanyl-D-glutamyl-6-carboxy-L-lysyl-D-alanyl- D-alanine  (cytosol)

13. LL-2,6-diaminoheptanedioate:2-oxoglutarate aminotransferase, EC 2.6.1.83
   2-Oxoglutarate + LL-2,6-Diaminopimelate => H2O + L-Glutamate + H+ + tetrahydrodipicolinate  (cytosol)

14. 2,3,4,5-Tetrahydrodipicolinate:NAD+ oxidoreductase, EC 1.3.1.26
   NAD + tetrahydrodipicolinate <=> NADH + H+ + Dihydrodipicolinate  (cytosol)

15. 2,3,4,5-Tetrahydrodipicolinate:NADP+ oxidoreductase, EC 1.3.1.26
   NADP + tetrahydrodipicolinate <=> NADPH + H+ + Dihydrodipicolinate  (cytosol)